Organism: Pedobacter jejuensis. Proteins placed by automatic annotation (unreviewed entries).

Member: dTDP-4-dehydrorhamnose 3,5-epimerase (EC 5.1.3.13). Genes: rfbC (D7004_00315, A0A3N0C469)
  dTDP-4-dehydro-6-deoxy-alpha-D-glucose = dTDP-4-dehydro-beta-L-rhamnose [RHEA:16969]
Member: dTDP-4-dehydrorhamnose reductase (EC 1.1.1.133). Genes: D7004_15850 (A0A3N0BQ62), rfbD (D7004_00320, A0A3N0C322)
  dTDP-beta-L-rhamnose + NADP(+) = dTDP-4-dehydro-beta-L-rhamnose + NADPH + H(+) [RHEA:21796]

Pathway: dTDP-L-rhamnose biosynthesis (carbohydrate biosynthesis) in Pedobacter jejuensis.
